Pathway: Two-component system - Candidatus Vesicomyidisocius calyptogenae
KEGG pathway vok02020
Organism: Candidatus Vesicomyidisocius calyptogenae (Prokaryotes > Bacteria > other Gammaproteobacteria > Vesicomyidisocius)
Genes are placed on KEGG's reference pathway by orthology. The organism may not use every step.
Class: Environmental Information Processing > Signal transduction

Interactions and regulation (reference wiring, genes placed by orthology):
  Key: -> activation, -| inhibition, => induced expression, =| repressed expression, --- binding, -+- dissociation, ..> indirect effect, -/- lost interaction, ... state change.
  Nitrate/Nitrite is linked to narX (relation type not given)
  narX -> narL (phosphorylation)
  narL => narG; narH; narJ; narI

Genes:
  COSY_0032: cytochrome c oxidase assembly protein [K02259; EC 1.17.99.9]
  dnaA (COSY_0001): chromosomal replication initiator protein DnaA [K02313]
  narX (COSY_0915): two-component system, nitrate/nitrite sensor histidine kinase [K07673; EC 2.7.13.3]
  narL (COSY_0914): two-component system, nitrate/nitrite response regulator [K07684]
  narG (COSY_0649): respiratory nitrate reductase alpha subunit [K00370; EC 1.7.5.1, 1.7.99.-]
  narH (COSY_0648): respiratory nitrate reductase beta subunit [K00371; EC 1.7.5.1, 1.7.99.-]
  narI (COSY_0646): respiratory nitrate reductase gamma subunit [K00374; EC 1.7.5.1, 1.7.99.-]
  narJ (COSY_0647): respiratory nitrate reductase delta subunit [K00373]
  glnD (COSY_0438): [protein-PII] uridylyltransferase [K00990; EC 2.7.7.59]
  glnA (COSY_0458): glutamine synthetase [K01915; EC 6.3.1.2]
  petA (COSY_0012): ubiquinol-cytochrome c reductase iron-sulfur subunit [K00411; EC 7.1.1.8]
  petB (COSY_0011): ubiquinol-cytochrome c reductase cytochrome b subunit [K00412]
  petC (COSY_0010): ubiquinol-cytochrome c reductase cytochrome c1 subunit [K00413]
  ccoN (COSY_0040): cbb3-type cytochrome c oxidase subunit I [K00404; EC 7.1.1.9]
  ccoO (COSY_0041): cbb3-type cytochrome c oxidase subunit II [K00405]
  ccoP (COSY_0043): cbb3-type cytochrome c oxidase subunit III [K00406]
  COSY_0537: hypothetical protein [K12340]
